Organism: Cardamine hirsuta
Source: MapMan bin assignment (PLAZA 5.0)

Genes assigned to this bin (1):
- CARHR184560

MapMan bin: Cell cycle organisation > cytokinesis > phragmoplast disassembly > NACK-PQR signalling pathway > microtubule-destabilizing kinesin (NACK)
Identifier: 13.4.4.1.1
Parent bin: Cell cycle organisation > cytokinesis > phragmoplast disassembly > NACK-PQR signalling pathway
